One subsystem of AGORA2 Pseudomonas stutzeri ATCC 17588 LMG 11199, a genome-scale metabolic model of Pseudomonas stutzeri ATCC 17588 LMG 11199, version 2.01: 36 reactions and 30 genes.
Reactions are grouped by the subsystem they have in other AGORA2 strains.

reaction | equation | compartment | EC | gene rule | PMID
3-hydroxyisobutyryl-CoA hydrolase | (S)-3-Hydroxyisobutyryl-CoA + Water → 3-hydroxy-2-methylpropanoate + Coenzyme A + proton | cytoplasm | 3.1.2.4 | Psudomonas_stutzeri_ATCC_17588_LMG_11199__.RAST.CDS.3035 | -
3 hydroxyisobutyrate dehydrogenase | 3-hydroxy-2-methylpropanoate + Nicotinamide adenine dinucleotide → 2-methyl-3-oxopropanoate + proton + Nicotinamide adenine dinucleotide - reduced | cytoplasm | 1.1.1.31 | Psudomonas_stutzeri_ATCC_17588_LMG_11199__.RAST.CDS.3036 or Psudomonas_stutzeri_ATCC_17588_LMG_11199__.RAST.CDS.2808 or Psudomonas_stutzeri_ATCC_17588_LMG_11199__.RAST.CDS.3028 | -
methylmalonate-semialdehyde dehydrogenase | 2-methyl-3-oxopropanoate + Coenzyme A + Nicotinamide adenine dinucleotide → Carbon dioxide + Nicotinamide adenine dinucleotide - reduced + Propanoyl-CoA | cytoplasm | 1.2.1.27 | Psudomonas_stutzeri_ATCC_17588_LMG_11199__.RAST.CDS.3038 | -
acyl-CoA dehydrogenase (Isobutiryl-CoA) | 2 isobutyryl-CoA(4-) + O2 → 2 2-Methylprop-2-enoyl-CoA + 2 Water | cytoplasm | 1.3.8.1 | Psudomonas_stutzeri_ATCC_17588_LMG_11199__.RAST.CDS.3034 or Psudomonas_stutzeri_ATCC_17588_LMG_11199__.RAST.CDS.3030 or Psudomonas_stutzeri_ATCC_17588_LMG_11199__.RAST.CDS.991 | -
2-Methylpropanoyl-coa[c]:(acceptor) 2,3-oxidoreductase | Flavin adenine dinucleotide oxidized + isobutyryl-CoA(4-) ⇌ 2-Methylprop-2-enoyl-CoA + Flavin adenine dinucleotide reduced | cytoplasm | 1.3.8.1, 1.3.8.7, 1.3.99.12 | Psudomonas_stutzeri_ATCC_17588_LMG_11199__.RAST.CDS.2790 | -
dihydroxy-acid dehydratase (2,3-dihydroxy-3-methylbutanoate) | (R)-2,3-Dihydroxy-3-methylbutanoate → 3-methyl-2-oxobutanoate + Water | cytoplasm | 4.2.1.9 | 96563.4.3974.peg | -
3-methyl-2-oxobutanoate synthase | 3-Carboxy-3-hydroxy-4-methylpentanoate + Coenzyme A + proton ⇌ 3-methyl-2-oxobutanoate + Acetyl-CoA + Water | cytoplasm | 2.3.3.13, 4.1.3.12 | 96563.4.3074.peg or 96563.4.3298.peg | -
Valine dehydrogenase (NAD+) | Water + Nicotinamide adenine dinucleotide + L-valine ⇌ 3-methyl-2-oxobutanoate + proton + Nicotinamide adenine dinucleotide - reduced + Ammonium | cytoplasm | 1.4.1.23 | 96563.4.761.peg | -
Valine Transaminase | 2-Oxoglutarate + L-valine ⇌ 3-methyl-2-oxobutanoate + L-glutamate | cytoplasm | 2.6.1.42, 2.6.1.6 | 96563.4.3798_18.peg | -
Valine-pyruvate aminotransferase, reversible | Pyruvate + L-valine ⇌ 3-methyl-2-oxobutanoate + L-alanine | cytoplasm | 2.6.1.66 | Psudomonas_stutzeri_ATCC_17588_LMG_11199__.RAST.CDS.870 | -
Isoleucine Transaminase | 2-Oxoglutarate + L-isoleucine ⇌ 3-methyl-2-oxopentanoate + L-glutamate | cytoplasm | 2.6.1.42 | 96563.4.3798_18.peg | -
2-oxoisovalerate dehydrogenase (acylating; 3-methyl-2-oxopentanoate) | 3-methyl-2-oxopentanoate + Coenzyme A + Nicotinamide adenine dinucleotide → 2-methylbutanoyl-CoA(4-) + Carbon dioxide + Nicotinamide adenine dinucleotide - reduced | cytoplasm | 1.2.1.25 | - | -
(S)-2-methylbutanoyl-coa[c]:acceptor 2,3-oxidoreductase | 2-methylbutanoyl-CoA(4-) + Flavin adenine dinucleotide oxidized ⇌ 2-methylcrotonoyl-CoA(4-) + Flavin adenine dinucleotide reduced | cytoplasm | 1.3.8.1, 1.3.8.7, 1.3.99.12 | Psudomonas_stutzeri_ATCC_17588_LMG_11199__.RAST.CDS.2790 | -
(S)-2-methylbutanoyl-CoA:oxygen 2,3-oxidoreductase | 2 2-methylbutanoyl-CoA(4-) + O2 → 2 2-methylcrotonoyl-CoA(4-) + 2 Water | cytoplasm | 1.3.8.1 | Psudomonas_stutzeri_ATCC_17588_LMG_11199__.RAST.CDS.991 or Psudomonas_stutzeri_ATCC_17588_LMG_11199__.RAST.CDS.3030 or Psudomonas_stutzeri_ATCC_17588_LMG_11199__.RAST.CDS.3034 | -
Leucine Transaminase | 2-Oxoglutarate + L-leucine ⇌ 4-methyl-2-oxopentanoate + L-glutamate | cytoplasm | 2.6.1.42, 2.6.1.6, 2.6.1.67 | 96563.4.3798_18.peg | -
2-oxoisovalerate dehydrogenase (acylating; 4-methyl-2-oxopentaoate) | 4-methyl-2-oxopentanoate + Coenzyme A + Nicotinamide adenine dinucleotide ⇌ Carbon dioxide + Isovaleryl-CoA + Nicotinamide adenine dinucleotide - reduced | cytoplasm | 1.2.1.25 | - | -
(2R,3S)-3-methylmalate:NAD+ oxidoreductase | D-erythro-3-Methylmalate + Nicotinamide adenine dinucleotide → 2-Oxobutanoate + Carbon dioxide + Nicotinamide adenine dinucleotide - reduced | cytoplasm | - | 96563.4.1678.peg | -
(S)-2-Aceto-2-hydroxybutanoate pyruvate-lyase (carboxylating) | 2-Oxobutanoate + Hydroxy ethyl Thiamin diphosphate ⇌ (S)-2-Aceto-2-hydroxybutanoate + Thiamine diphosphate | cytoplasm | 2.2.1.6 | 96563.4.3314_7.peg or 96563.4.3315_6.peg | -
(S)-2-Aceto-2-hydroxybutanoate isomerase | (S)-2-Aceto-2-hydroxybutanoate ⇌ (R)-3-Hydroxy-3-methyl-2-oxopentanoate | cytoplasm | 1.1.1.86, 5.4.99.3 | Psudomonas_stutzeri_ATCC_17588_LMG_11199__.RAST.CDS.902 | -
(R)-2,3-Dihydroxy-3-methylpentanoate:NADP+ oxidoreductase | (R)-2,3-Dihydroxy-3-methylpentanoate + Nicotinamide adenine dinucleotide phosphate ⇌ (R)-3-Hydroxy-3-methyl-2-oxopentanoate + proton + Nicotinamide adenine dinucleotide phosphate - reduced | cytoplasm | 1.1.1.86 | Psudomonas_stutzeri_ATCC_17588_LMG_11199__.RAST.CDS.902 | -
ketol-acid reductoisomerase (2-Acetolactate) | (S)-2-Aceto-2-hydroxybutanoate + proton + Nicotinamide adenine dinucleotide phosphate - reduced ⇌ (R)-2,3-Dihydroxy-3-methylpentanoate + Nicotinamide adenine dinucleotide phosphate | cytoplasm | 1.1.1.86 | 96563.4.3313.peg | -
Dihydroxy-acid dehydratase (2,3-dihydroxy-3-methylpentanoate) | (R)-2,3-Dihydroxy-3-methylpentanoate → 3-methyl-2-oxopentanoate + Water | cytoplasm | 4.2.1.9 | 96563.4.3974.peg | -
pyruvatethiamin diphosphate acetaldehydetransferase | proton + Pyruvate + Thiamine diphosphate → Carbon dioxide + Hydroxy ethyl Thiamin diphosphate | cytoplasm | 2.2.1.6 | (Psudomonas_stutzeri_ATCC_17588_LMG_11199__.RAST.CDS.901 and Psudomonas_stutzeri_ATCC_17588_LMG_11199__.RAST.CDS.900) or Psudomonas_stutzeri_ATCC_17588_LMG_11199__.RAST.CDS.453 or (unknown gene and Psudomonas_stutzeri_ATCC_17588_LMG_11199__.RAST.CDS.3250) | -
2-Acetolactate pyruvate-lyase (carboxylating) | (S)-2-Acetolactate + Thiamine diphosphate ⇌ Hydroxy ethyl Thiamin diphosphate + Pyruvate | cytoplasm | 2.2.1.6 | 96563.4.3314_7.peg or 96563.4.3315_6.peg | -
Lipoamide synthase | S-Acetyldihydrolipoamide + Thiamine diphosphate → Hydroxy ethyl Thiamin diphosphate + lipoamide | cytoplasm | 1.2.4.1 | Psudomonas_stutzeri_ATCC_17588_LMG_11199__.RAST.CDS.453 or (Psudomonas_stutzeri_ATCC_17588_LMG_11199__.RAST.CDS.3250 and unknown gene) | -
3-isopropylmalate dehydrogenase (EC 1.1.1.85) | 3-Carboxy-2-hydroxy-4-methylpentanoate + Nicotinamide adenine dinucleotide ⇌ 3-Carboxy-4-methyl-2-oxopentanoate + proton + Nicotinamide adenine dinucleotide - reduced | cytoplasm | 1.1.1.85 | 96563.4.1678.peg | -
2-Oxo-4-methyl-3-carboxypentanoate decarboxylation | 3-Carboxy-4-methyl-2-oxopentanoate + proton → 4-methyl-2-oxopentanoate + Carbon dioxide | cytoplasm | 1.1.1.85 | - | -
3-isopropylmalate dehydratase | 3-Carboxy-2-hydroxy-4-methylpentanoate ⇌ 2-Isopropylmaleate + Water | cytoplasm | 4.2.1.33 | 96563.4.1676_15.peg or 96563.4.1677_16.peg | -
2-isopropylmalate hydratase | 2-Isopropylmaleate + Water ⇌ 3-Carboxy-3-hydroxy-4-methylpentanoate | cytoplasm | 4.2.1.33 | 96563.4.1676_15.peg or 96563.4.1677_16.peg | -
ketol-acid reductoisomerase (2,3-dihydroxy-3-methylbutanoate) | (R)-2,3-Dihydroxy-3-methylbutanoate + Nicotinamide adenine dinucleotide phosphate ⇌ (S)-2-Acetolactate + proton + Nicotinamide adenine dinucleotide phosphate - reduced | cytoplasm | 1.1.1.86 | 96563.4.3313.peg | -
(S)-2-Acetolactate isomerase | (S)-2-Acetolactate ⇌ 2-Oxo-3-hydroxyisovalerate | cytoplasm | 5.4.99.3, 1.1.1.86 | 96563.4.3313.peg | -
ketol-acid reductoisomerase (2,3-dihydroxy-3-methylbutanoate) | (R)-2,3-Dihydroxy-3-methylbutanoate + Nicotinamide adenine dinucleotide phosphate ⇌ 2-Oxo-3-hydroxyisovalerate + proton + Nicotinamide adenine dinucleotide phosphate - reduced | cytoplasm | 1.1.1.86 | 96563.4.3313.peg | -
L-leucine:NAD+ oxidoreductase(deaminating) irreversible | Water + L-leucine + Nicotinamide adenine dinucleotide → 4-methyl-2-oxopentanoate + proton + Nicotinamide adenine dinucleotide - reduced + Ammonium | cytoplasm | - | 96563.4.761.peg | -
ile-L[c]:nad[c]+ oxidoreductase(deaminating) irreversible | Water + L-isoleucine + Nicotinamide adenine dinucleotide → 3-methyl-2-oxopentanoate + proton + Nicotinamide adenine dinucleotide - reduced + Ammonium | cytoplasm | - | 96563.4.761.peg | -
2-Methylacetyl-CoA thiolase | 2-methylacetoacetyl-CoA(4-) + Coenzyme A → Acetyl-CoA + Propanoyl-CoA | cytoplasm | 2.3.1.16 | Psudomonas_stutzeri_ATCC_17588_LMG_11199__.RAST.CDS.3029 or Psudomonas_stutzeri_ATCC_17588_LMG_11199__.RAST.CDS.1419 or Psudomonas_stutzeri_ATCC_17588_LMG_11199__.RAST.CDS.2611 or Psudomonas_stutzeri_ATCC_17588_LMG_11199__.RAST.CDS.2809 | -
methylmalonate-semialdehyde dehydrogenase (malonic semialdehyde) | Coenzyme A + 3-oxopropanoate + Nicotinamide adenine dinucleotide → Acetyl-CoA + Carbon dioxide + Nicotinamide adenine dinucleotide - reduced | cytoplasm | 1.2.1.27 | Psudomonas_stutzeri_ATCC_17588_LMG_11199__.RAST.CDS.3038 | -

Subsystem: Valine, leucine, and isoleucine metabolism